# Cellular respiration > oxidative phosphorylation > NADH dehydrogenase complex > module Q (electron output) > component NQO4

Organism: Brassica rapa
Source: MapMan bin assignment (PLAZA 5.0)

Genes assigned to this bin (1):
- BraSC48t46291Z

Identifier: 2.4.1.2.1
Parent bin: Cellular respiration > oxidative phosphorylation > NADH dehydrogenase complex > module Q (electron output)
